Lanosterol biosynthesis in Puccinia striiformis f. sp. tritici PST-78

Class: Terpene metabolism. Proteins placed by automatic annotation (unreviewed entries).

Sub-pathway: lanosterol from farnesyl diphosphate
Step 1 of 3: squalene synthase (EC 2.5.1.21). Genes: PSTG_13203 (A0A0L0V2G3)
  2 (2E,6E)-farnesyl diphosphate + NADPH + H(+) = squalene + 2 diphosphate + NADP(+) [RHEA:32295]
  2 (2E,6E)-farnesyl diphosphate + NADH + H(+) = squalene + 2 diphosphate + NAD(+) [RHEA:32299]
Step 2 of 3: squalene monooxygenase (EC 1.14.14.17). Genes: PSTG_09658 (A0A0L0VDP5)
  squalene + reduced [NADPH--hemoprotein reductase] + O2 = (S)-2,3-epoxysqualene + oxidized [NADPH--hemoprotein reductase] + H2O + H(+) [RHEA:25282]
